Hydrogenobaculum sp. Y04AAS1
============================

Carbohydrate-active enzymes of this genome, by CAZy family (locus or protein name [GenBank protein]).
Taxonomy ID: 380749
Lineage: cellular organisms; Bacteria; Pseudomonadati; Aquificota; Aquificia; Aquificales; Aquificaceae; Hydrogenobaculum; unclassified Hydrogenobaculum
Glycoside Hydrolases (GH) in 8 proteins; GlycosylTransferases (GT) in 23 proteins; Carbohydrate Esterases (CE) in 1 proteins; Carbohydrate-Binding Modules (CBM) in 2 proteins

GH23 (5): HY04AAS1_0077 [ACG56769.1]; HY04AAS1_0562 [ACG57249.1]; HY04AAS1_1033 [ACG57719.1]; HY04AAS1_1326 [ACG58011.1]; HY04AAS1_0211 [ACG56903.1]
GH57 (2): HY04AAS1_0112 [ACG56804.1]; HY04AAS1_0802 [ACG57489.1]
GT2 (5): HY04AAS1_0588 [ACG57275.1]; HY04AAS1_1309 [ACG57994.1]; HY04AAS1_1385 [ACG58070.1]; HY04AAS1_1577 [ACG58258.1]; HY04AAS1_1578 [ACG58259.1]
GT2+GT2 (1): HY04AAS1_1576 [ACG58257.1]
GT4 (5): HY04AAS1_0432 [ACG57122.1]; HY04AAS1_0697 [ACG57384.1]; HY04AAS1_0698 [ACG57385.1]; HY04AAS1_1097 [ACG57783.1]; HY04AAS1_1461 [ACG58145.1]
GT5 (1): HY04AAS1_0004 [ACG56696.1]
GT9 (3): HY04AAS1_0668 [ACG57355.1]; HY04AAS1_1067 [ACG57753.1]; HY04AAS1_1420 [ACG58105.1]
GT19 (1): HY04AAS1_0104 [ACG56796.1]
GT28 (1): HY04AAS1_0213 [ACG56905.1]
GT30 (1): HY04AAS1_0675 [ACG57362.1]
GT35 (1): HY04AAS1_1065 (fragment) [ACG57751.1]
GT51 (1): HY04AAS1_0444 [ACG57134.1]
GT83 (1): HY04AAS1_0861 [ACG57548.1]
GTnc (2): HY04AAS1_1609 [ACG58290.1]; HY04AAS1_1610 [ACG58291.1]
CE11 (1): HY04AAS1_0641 [ACG57328.1]
CBM48+GH13 (1): HY04AAS1_0612 [ACG57299.1]
CBM50+CBM50 (1): HY04AAS1_0164 [ACG56856.1]